Organism: Paracidovorax valerianellae. Proteins placed by automatic annotation (unreviewed entries).

Sub-pathway: phosphatidylethanolamine from CDP-diacylglycerol
Step 2 of 2: phosphatidylserine decarboxylase (EC 4.1.1.65). Genes: psd (SAMN05192589_101389, A0A1G6JF39)
  a 1,2-diacyl-sn-glycero-3-phospho-L-serine + H(+) = a 1,2-diacyl-sn-glycero-3-phosphoethanolamine + CO2 [RHEA:20828]

Pathway: phosphatidylethanolamine biosynthesis (phospholipid metabolism) in Paracidovorax valerianellae.
